# Cell wall organisation > hemicellulose > xylan > biosynthesis > xylosyltransferase activities > xylosyltransferase (IRX10)

Organism: Oryza sativa ssp. japonica
Source: MapMan bin assignment (PLAZA 5.0)

Genes assigned to this bin (6):
LOC9269523, LOC4327240, LOC4327242, LOC4335711, LOC4327243, LOC4348204

Identifier: 21.2.2.1.3.2
Parent bin: Cell wall organisation > hemicellulose > xylan > biosynthesis > xylosyltransferase activities
